Biosynthesis of unsaturated fatty acids - Stackebrandtia nassauensis
KEGG pathway sna01040
Organism: Stackebrandtia nassauensis (Prokaryotes > Bacteria > Actinomycetota > Stackebrandtia)
The steps and any description are KEGG's general ones. This genome's genes are matched to them by orthology.
Class: Metabolism > Lipid metabolism

Reactions
- Palmitoyl-CoA => Hexadecanoic acid. Palmitoyl-CoA + H2O <=> CoA + Hexadecanoic acid (R01274, EC 3.1.2.2, 3.1.2.20, 3.1.2.-). Catalysed by acyl-CoA thioesterase I: Snas_3916; acyl-CoA thioesterase II: Snas_3803.
- Stearoyl-CoA => Oleoyl-CoA. Stearoyl-CoA + 2 Ferrocytochrome b5 + Oxygen + 2 H+ <=> Oleoyl-CoA + 2 Ferricytochrome b5 + 2 H2O (R02222, EC 1.14.19.1). Catalysed by stearoyl-CoA desaturase (Delta-9 desaturase): Snas_0932.
- Palmitoyl-CoA => Palmitoleoyl-CoA. Palmitoyl-CoA + 2 Ferrocytochrome b5 + Oxygen + 2 H+ <=> Palmitoleoyl-CoA + 2 Ferricytochrome b5 + 2 H2O (R12173, EC 1.14.19.1). Catalysed by stearoyl-CoA desaturase (Delta-9 desaturase): Snas_0932.
